Organism: Thiogranum longum. Proteins placed by automatic annotation (unreviewed entries).

Sub-pathway: L-glutamate from L-proline
Step 2 of 2: L-glutamate gamma-semialdehyde dehydrogenase (EC 1.2.1.88); proline dehydrogenase (EC 1.5.5.2). Genes: DFR30_2477 (A0A4R1HG01)
  L-glutamate 5-semialdehyde + NAD(+) + H2O = L-glutamate + NADH + 2 H(+) [RHEA:30235]
  L-proline + a quinone = (S)-1-pyrroline-5-carboxylate + a quinol + H(+) [RHEA:23784]

Pathway: L-proline degradation into L-glutamate (amino-acid degradation) in Thiogranum longum.
